AGORA2 Eggerthella lenta A2: Glutamate metabolism
Organism: Eggerthella lenta A2
8 reactions and 16 genes.

1. D-Glutamate hydro-lyase (cyclizing) (GLUHL)
   D-Glutamate <=> 5-Oxo-D-proline + H2O  (cytosol)
   Genes: Eggerthella_lenta_A2.CDS.1191_CDS or Eggerthella_lenta_A2.CDS.1191

2. glutamate racemase (GLUR), EC 5.1.1.3
   D-Glutamate <=> L-glutamate  (cytosol)
   Genes: Eggerthella_lenta_A2.CDS.1857_CDS or Eggerthella_lenta_A2.CDS.1857
   MetaNetX MNXR31606

3. ATP:L-glutamate 1-phosphotransferase (G1PT)
   ATP + L-glutamate + H+ <=> ADP + L-Glutamyl 1-phosphate  (cytosol)
   Genes: Eggerthella_lenta_A2.CDS.1662 or Eggerthella_lenta_A2.CDS.1662_CDS

4. Glutamine Synthetase (GLNS), EC 6.3.1.2
   ATP + L-glutamate + Ammonium => ADP + L-glutamine + H+ + phosphate  (cytosol)
   Genes: (Eggerthella_lenta_A2.CDS.462_CDS or Eggerthella_lenta_A2.CDS.462) or (Eggerthella_lenta_A2.CDS.1916 or Eggerthella_lenta_A2.CDS.1916_CDS)
   Rhea 16172; KEGG R00253; MetaNetX MNXR100024

5. L-Glutamate:NADP+ oxidoreductase (transaminating) (GLUOX), EC 1.4.1.13
   2 L-glutamate + NADP+ <=> 2-Oxoglutarate + L-glutamine + H+ + NADPH  (cytosol)
   Genes: (Eggerthella_lenta_A2.CDS.2088 or Eggerthella_lenta_A2.CDS.2088_CDS) and unknown gene
   MetaNetX MNXR31609

6. glutamate dehydrogenase (NADP) (GLUDy), EC 1.4.1.4
   L-glutamate + H2O + NADP+ <=> 2-Oxoglutarate + H+ + NADPH + Ammonium  (cytosol)
   Genes: Eggerthella_lenta_A2.CDS.1686_CDS or Eggerthella_lenta_A2.CDS.1686
   MetaNetX MNXR82980

7. Glutamate Decarboxylase (GLUDC), EC 4.1.1.15
   L-glutamate + H+ => 4-Aminobutanoate + CO2  (cytosol)
   Genes: Eggerthella_lenta_A2.CDS.225_CDS or Eggerthella_lenta_A2.CDS.225
   Rhea 17788; KEGG R00261; MetaNetX MNXR95942

8. 1-pyrroline-5-carboxylate dehydrogenase (P5CD), EC 1.5.1.12
   1-Pyrroline-5-carboxylate + 2 H2O + NAD+ => L-glutamate + H+ + NADH  (cytosol)
   MetaNetX MNXR69619